Valine, leucine and isoleucine degradation - Streptococcus gwangjuensis
KEGG pathway sgw00280
Organism: Streptococcus gwangjuensis (Prokaryotes > Bacteria > Bacilli > Streptococcus)
Genes are placed on KEGG's reference pathway by orthology. The organism may not use every step.
Class: Metabolism > Amino acid metabolism

Reactions:
  L-Leucine <=> 4-Methyl-2-oxopentanoate. L-Leucine + 2-Oxoglutarate <=> 4-Methyl-2-oxopentanoate + L-Glutamate (R01090, EC 2.6.1.42). Catalysed by branched-chain amino acid aminotransferase: D7D53_02865.
  Enzyme N6-(dihydrolipoyl)lysine => Enzyme N6-(lipoyl)lysine. Enzyme N6-(dihydrolipoyl)lysine + NAD+ <=> Enzyme N6-(lipoyl)lysine + NADH + H+ (R07618, EC 1.8.1.4). Catalysed by dihydrolipoyl dehydrogenase: lpdA (D7D53_04180).
  Acetyl-CoA + Acetoacetyl-CoA => (S)-3-Hydroxy-3-methylglutaryl-CoA. (S)-3-Hydroxy-3-methylglutaryl-CoA + CoA <=> Acetyl-CoA + H2O + Acetoacetyl-CoA (R01978, EC 2.3.3.10). Catalysed by hydroxymethylglutaryl-CoA synthase: D7D53_01065.
  L-Valine <=> 3-Methyl-2-oxobutanoic acid. L-Valine + 2-Oxoglutarate <=> 3-Methyl-2-oxobutanoic acid + L-Glutamate (R01214, EC 2.6.1.42). Catalysed by branched-chain amino acid aminotransferase: D7D53_02865.
  L-Isoleucine <=> (S)-3-Methyl-2-oxopentanoic acid. L-Isoleucine + 2-Oxoglutarate <=> (S)-3-Methyl-2-oxopentanoic acid + L-Glutamate (R02199, EC 2.6.1.42). Catalysed by branched-chain amino acid aminotransferase: D7D53_02865.
